One subsystem of EMBL GEMs Geodermatophilus pulveris DSM 46839, a genome-scale metabolic model of Geodermatophilus pulveris DSM 46839: 8 reactions and 5 genes.
The model file names no subsystems; reactions are grouped by the subsystem or pathway that their identifiers have in BiGG, VMH, KEGG or MetaCyc, so a group may be only a fragment of its pathway.

reaction | equation | compartment | EC | gene rule | PMID
Aldehyde dehydrogenase  propanal  NAD | H2O + NAD+ + Propanal => 2 H+ + NADH + Propionate (n-C3:0) | cytosol | - | WP_089303812.1 | -
Arabinose reductase | L-Arabinose + H+ + NADPH <=> NADP+ + L Arabinitol | cytosol | 1.1.1.2, 1.1.1.21 | WP_089305997.1 | -
Gluconokinase | ATP + D Gluconate => 6-Phospho-D-gluconate + ADP + H+ | cytosol | 2.7.1.12 | WP_089304814.1 | -
Inositol catabolic reactions  lumped | ATP + 2-Inosose => ADP + Dihydroxyacetone phosphate + 2 H+ + Malonate semialdehyde | cytosol | - | - | -
Methyl cis aconitase | 2-Methylcitrate <=> Methylisocitrate | cytosol | - | - | -
Maltodextrin glucosidase  dextrin | 2 H2O + Dextrin => 2 D-Glucose | cytosol | - | WP_089306789.1 | -
B phosphoglucomutase | Beta D glucose 6 phosphate <=> Beta D Glucose 1 phosphate | cytosol | 5.4.2.6 | - | -
Tartrate decarboxylase | H+ + L-tartrate => CO2 + (R)-Glycerate | cytosol | 4.1.1.73 | WP_089307165.1 | -

Genes: WP_089303812.1, WP_089305997.1, WP_089304814.1, WP_089306789.1, WP_089307165.1

Subsystem: Carbohydrates and related molecules